A KEGG organism pathway
Organism: Malacoplasma penetrans (Prokaryotes > Bacteria > Mycoplasmatota > Malacoplasma)
The steps and any description are KEGG's general ones. This genome's genes are matched to them by orthology.

[Genes]
- MYPE1980: DNA polymerase III subunit alpha [K02337; EC 2.7.7.7]
- MYPE9170: DNA polymerase III subunit alpha [K03763; EC 2.7.7.7]
- MYPE8080: DNA polymerase III gamma-tau subunits [K02343; EC 2.7.7.7]
- MYPE8130: predicted DNA polymerase [K02341; EC 2.7.7.7]
- MYPE450: conserved hypothetical protein [K02340; EC 2.7.7.7]
- MYPE20: DNA polymerase III subunit beta [K02338; EC 2.7.7.7]
- MYPE2050: replicative DNA helicase [K02314; EC 5.6.2.3]
- MYPE3400: DNA primase [K02316; EC 2.7.7.101]
- MYPE1150: single-strand DNA binding protein [K03111]
- MYPE10220: ribonuclease HII [K03470; EC 3.1.26.4]
- MYPE1840: NAD-dependent DNA ligase [K01972; EC 6.5.1.2]

The pathway described above: DNA replication - Malacoplasma penetrans
KEGG pathway mpe03030
Class: Genetic Information Processing > Replication and repair
